stigma estolide biosynthesis in Roseitalea porphyridii
Subsystem of Roseitalea-porphyridii (paromita98/RECONSTRUCTION-OF-GENOME-SCALE-METABOLIC-MODEL), a genome-scale metabolic model of Roseitalea porphyridii. It holds 34 reactions.

reaction | equation | compartment | EC | gene rule | PMID
rxn06141_c0: Acyl-CoA:2-acyl-sn-glycerol-3-phosphate O-acyltransferase | Acyl-CoA + 2-Acyl-sn-glycerol 3-phosphate => H+ + CoA + 1,2-diacyl-sn-glycerol 3-phosphate | cytosol | 2.3.1.51 | - | -
rxn07173_c0: Acyl-CoA:sn-glycerol-3-phosphate 2-O-acyltransferase | Glycerol-3-phosphate + Acyl-CoA => CoA + 2-Acyl-sn-glycerol 3-phosphate | cytosol | 2.3.1.15 | - | -
rxn08083_c0: 1-tetradecanoyl-sn-glycerol 3-phosphate O-acyltransferase (n-C12:0) | H+ + Dodecanoyl-ACP + 1-dodecanoyl-sn-glycerol 3-phosphate => ACP + 1,2-didodecanoyl-sn-glycerol 3-phosphate | cytosol | 2.3.1.51 | - | -
rxn08084_c0: 1-tetradecanoyl-sn-glycerol 3-phosphate O-acyltransferase (n-C14:0) | H+ + Myristoyl-ACP + 1-tetradecanoyl-sn-glycerol 3-phosphate <=> ACP + 1,2-ditetradecanoyl-sn-glycerol 3-phosphate | cytosol | 2.3.1.51 | - | -
rxn08547_c0: glycerol-3-phosphate acyltransferase (C14:0) | Glycerol-3-phosphate + Myristoyl-ACP <=> ACP + 1-tetradecanoyl-sn-glycerol 3-phosphate | cytosol | 2.3.1.15 | - | -
rxn10212_c0: myristoyl-1-acylglycerol-3-phosphate O-acyltransferase | H+ + Myristoyl-CoA + 1-tetradecanoyl-sn-glycerol 3-phosphate => CoA + 1,2-ditetradecanoyl-sn-glycerol 3-phosphate | cytosol | 2.3.1.51 | - | -
rxn08085_c0: 1-tetradec-7-enoyl-sn-glycerol 3-phosphate O-acyltransferase (n-C14:1) | Tetradecenoyl-ACP + 1-tetradec-7-enoyl-sn-glycerol 3-phosphate => ACP + 1,2-ditetradec-7-enoyl-sn-glycerol 3-phosphate | cytosol | 2.3.1.51 | - | -
rxn08086_c0: 1-hexadecanoyl-sn-glycerol 3-phosphate O-acyltransferase (n-C16:0) | Palmitoyl-ACP + 1-hexadecanoyl-sn-glycerol 3-phosphate => ACP + 1,2-dihexadecanoyl-sn-glycerol 3-phosphate | cytosol | 2.3.1.51 | - | -
rxn08087_c0: 1-hexadec-7-enoyl-sn-glycerol 3-phosphate O-acyltransferase (n-C16:1) | Hexadecenoyl-ACP + 1-hexadec-9-enoyl-sn-glycerol 3-phosphate => ACP + 1,2-dihexadec-9-enoyl-sn-glycerol 3-phosphate | cytosol | 2.3.1.51 | - | -
rxn08088_c0: 1-octadecanoyl-sn-glycerol 3-phosphate O-acyltransferase (n-C18:0) | H+ + Octadecanoyl-ACP + 1-octadecanoyl-sn-glycerol 3-phosphate => ACP + 1,2-dioctadecanoyl-sn-glycerol 3-phosphate | cytosol | 2.3.1.51 | - | -
rxn08089_c0: 1-octadec-7-enoyl-sn-glycerol 3-phosphate O-acyltransferase (n-C18:1) | Octadecenoyl-ACP + 1-octadec-11-enoyl-sn-glycerol 3-phosphate => ACP + 1,2-dioctadec-11-enoyl-sn-glycerol 3-phosphate | cytosol | 2.3.1.51 | - | -
rxn08546_c0: glycerol-3-phosphate acyltransferase (C12:0) | Glycerol-3-phosphate + Dodecanoyl-ACP => ACP + 1-dodecanoyl-sn-glycerol 3-phosphate | cytosol | 2.3.1.15 | - | -
rxn08548_c0: glycerol-3-phosphate acyltransferase (C14:1) | H+ + Glycerol-3-phosphate + Tetradecenoyl-ACP => ACP + 1-tetradec-7-enoyl-sn-glycerol 3-phosphate | cytosol | 2.3.1.15 | - | -
rxn08549_c0: glycerol-3-phosphate acyltransferase (C16:0) | H+ + Glycerol-3-phosphate + Palmitoyl-ACP => ACP + 1-hexadecanoyl-sn-glycerol 3-phosphate | cytosol | 2.3.1.15 | - | -
rxn10202_c0: glycerol-3-phosphate: acyl-coa acyltransferase (16:0) | CoA + 1-hexadecanoyl-sn-glycerol 3-phosphate => H+ + Glycerol-3-phosphate + Palmitoyl-CoA | cytosol | 2.3.1.15 | - | -
rxn08550_c0: glycerol-3-phosphate acyltransferase (C16:1) | H+ + Glycerol-3-phosphate + Hexadecenoyl-ACP => ACP + 1-hexadec-9-enoyl-sn-glycerol 3-phosphate | cytosol | 2.3.1.15 | - | -
rxn08551_c0: glycerol-3-phosphate acyltransferase (C18:0) | Glycerol-3-phosphate + Octadecanoyl-ACP => ACP + 1-octadecanoyl-sn-glycerol 3-phosphate | cytosol | 2.3.1.15 | - | -
rxn10213_c0: stearoyl-1-acylglycerol-3-phosphate O-acyltransferase | H+ + strcoa + 1-octadecanoyl-sn-glycerol 3-phosphate => CoA + 1,2-dioctadecanoyl-sn-glycerol 3-phosphate | cytosol | 2.3.1.51 | - | -
rxn08552_c0: glycerol-3-phosphate acyltransferase (C18:1) | H+ + Glycerol-3-phosphate + Octadecenoyl-ACP => ACP + 1-octadec-11-enoyl-sn-glycerol 3-phosphate | cytosol | 2.3.1.15 | - | -
rxn10203_c0: myristoyl-glycerol-3-phosphate O-acyltransferase | Glycerol-3-phosphate + Myristoyl-CoA => CoA + 1-tetradecanoyl-sn-glycerol 3-phosphate | cytosol | 2.3.1.15 | - | -
rxn10204_c0: acyl-CoA:sn-glycerol-3-phosphate 1-O-acyltransferase | Glycerol-3-phosphate + strcoa => CoA + 1-octadecanoyl-sn-glycerol 3-phosphate | cytosol | 2.3.1.15 | - | -
rxn10205_c0: isoheptadecanoyl-glycerol-3-phosphate O-acyltransferase | Glycerol-3-phosphate + fa11coa => CoA + 1-isoheptadecanoyl-sn-glycerol 3-phosphate | cytosol | 2.3.1.15 | - | -
rxn10214_c0: isoheptadecanoyl-1-acylglycerol-3-phosphate O-acyltransferase | fa11coa + 1-isoheptadecanoyl-sn-glycerol 3-phosphate => H+ + CoA + 1,2-diisoheptadecanoyl-sn-glycerol 3-phosphate | cytosol | 2.3.1.51 | - | -
rxn10206_c0: anteisoheptadecanoyl-glycerol-3-phosphate O-acyltransferase | Glycerol-3-phosphate + fa12coa => CoA + 1-anteisoheptadecanoyl-sn-glycerol 3-phosphate | cytosol | 2.3.1.15 | - | -
rxn10215_c0: anteisoheptadecanoyl-1-acylglycerol-3-phosphate O-acyltransferase | fa12coa + 1-anteisoheptadecanoyl-sn-glycerol 3-phosphate => H+ + CoA + 1,2-dianteisoheptadecanoyl-sn-glycerol 3-phosphate | cytosol | 2.3.1.51 | - | -
rxn10207_c0: isotetradecanoyl-glycerol-3-phosphate O-acyltransferase | Glycerol-3-phosphate + fa1coa => CoA + 1-isotetradecanoyl-sn-glycerol 3-phosphate | cytosol | 2.3.1.15 | - | -
rxn10216_c0: isotetradecanoyl-1-acylglycerol-3-phosphate O-acyltransferase | fa1coa + 1-isotetradecanoyl-sn-glycerol 3-phosphate => H+ + CoA + 1,2-diisotetradecanoyl-sn-glycerol 3-phosphate | cytosol | 2.3.1.51 | - | -
rxn10208_c0: isopentadecanoyl-glycerol-3-phosphate O-acyltransferase | Glycerol-3-phosphate + fa3coa => CoA + 1-isopentadecanoyl-sn-glycerol 3-phosphate | cytosol | 2.3.1.15 | - | -
rxn10217_c0: isopentadecanoyl-1-acylglycerol-3-phosphate O-acyltransferase | fa3coa + 1-isopentadecanoyl-sn-glycerol 3-phosphate => H+ + CoA + 1,2-diisopentadecanoyl-sn-glycerol 3-phosphate | cytosol | 2.3.1.51 | - | -
rxn10209_c0: anteisopentadecanoyl-glycerol-3-phosphate O-acyltransferase | Glycerol-3-phosphate + fa4coa => CoA + 1-anteisopentadecanoyl-sn-glycerol 3-phosphate | cytosol | 2.3.1.15 | - | -
rxn10218_c0: anteisopentadecanoyl-1-acylglycerol-3-phosphate O-acyltransferase | fa4coa + 1-anteisopentadecanoyl-sn-glycerol 3-phosphate => H+ + CoA + 1,2-dianteisopentadecanoyl-sn-glycerol 3-phosphate | cytosol | 2.3.1.51 | - | -
rxn10210_c0: isohexadecanoyl-glycerol-3-phosphate O-acyltransferase | Glycerol-3-phosphate + fa6coa => CoA + 1-isohexadecanoyl-sn-glycerol 3-phosphate | cytosol | 2.3.1.15 | - | -
rxn10219_c0: isohexadecanoyl-1-acylglycerol-3-phosphate O-acyltransferase | fa6coa + 1-isohexadecanoyl-sn-glycerol 3-phosphate => H+ + CoA + 1,2-diisohexadecanoyl-sn-glycerol 3-phosphate | cytosol | 2.3.1.51 | - | -
rxn10211_c0: palmitoyl-1-acylglycerol-3-phosphate O-acyltransferase | Palmitoyl-CoA + 1-hexadecanoyl-sn-glycerol 3-phosphate => CoA + 1,2-dihexadecanoyl-sn-glycerol 3-phosphate | cytosol | 2.3.1.51 | - | -